Phosphatidylinositol phosphate biosynthesis in Streptomyces caatingaensis

Class: Phospholipid metabolism. Proteins placed by automatic annotation (unreviewed entries).

Member. Genes: AC230_24055 (A0A0K9X9E4)
  1,2-di-(9Z-octadecenoyl)-sn-glycero-3-cytidine-5'-diphosphate + 1D-myo-inositol 3-phosphate = 1,2-di-(9Z-octadecenoyl)-sn-glycero-3-phospho-(1D-myo-inositol-3-phosphate) + CMP + H(+) [RHEA:61216]
  a CDP-1,2-diacyl-sn-glycerol + 1D-myo-inositol 3-phosphate = a 1,2-diacyl-sn-glycero-3-phospho-(1D-myo-inositol-3-phosphate) + CMP + H(+) [RHEA:60504]
